Organism: Sagittarius serpentarius. Proteins placed by automatic annotation (unreviewed entries).

Member: protein xylosyltransferase (EC 2.4.2.26). Genes: Xylt1 (SAGSER_R09070, A0A7L2H2Z1), Xylt2 (SAGSER_R04120, A0A7L2HZ37)
  L-seryl-[protein] + UDP-alpha-D-xylose = 3-O-(beta-D-xylosyl)-L-seryl-[protein] + UDP + H(+) [RHEA:50192]

Pathway: chondroitin sulfate biosynthesis (glycan metabolism) in Sagittarius serpentarius.
